Cellular respiration > oxidative phosphorylation > alternative NAD(P)H dehydrogenase activities > type-II NAD(P)H dehydrogenase activities > NAD(P)H dehydrogenase (NDC)
Avicennia marina, MapMan bin assignment (PLAZA 5.0)

Identifier: 2.4.2.1.3
Parent bin: Cellular respiration > oxidative phosphorylation > alternative NAD(P)H dehydrogenase activities > type-II NAD(P)H dehydrogenase activities

Genes assigned to this bin (1):
- MSTRG.3598
